A KEGG organism pathway
Organism: Corynebacterium jeddahense (Prokaryotes > Bacteria > Actinomycetota > Corynebacterium)
The steps and any description are KEGG's general ones. This genome's genes are matched to them by orthology.
Only part of this genome's gene assignments is listed here.

Genes:
- icd2 (CJEDD_02585): isocitrate dehydrogenase [K00031; EC 1.1.1.42]
- fadD1 (CJEDD_01360): Long-chain-fatty-acid--CoA ligase [K01897; EC 6.2.1.3]
- nudC (CJEDD_02995): NAD+ diphosphatase [K03426; EC 3.6.1.22]
- katE (CJEDD_02755): catalase [K03781; EC 1.11.1.6]
- sodA (CJEDD_11405): superoxide dismutase, Fe-Mn family [K04564; EC 1.15.1.1]

The pathway described above: Peroxisome - Corynebacterium jeddahense
KEGG pathway cjh04146
Class: Cellular Processes > Transport and catabolism
